Type IV secretion system in Thermosipho africanus TCF52B

Genome GCF_000021285.1 (Thermotogota); 1 of 18 orthologous groups present.

- TraF, Type IV secretion/DNA transfer system protease TraF (COG4959): THA_RS00290 (WP_012579322.1, 290 aa)
Not found in this genome: VirB1 (COG6031), VirB2 (COG3838), VirB3 (COG3702), VirB4 (COG3451), VirB5 (COG6032), VirB6 (COG3704), VirB7 (COG6033), VirB8 (COG3736), VirB9 (COG3504), VirB10 (COG2948), VirB11 (COG0630), VirD2 (COG3843), VirD4 (COG3505), VirJ (COG3946), TrbD (COG5268), TrbF (COG3701), TrbL (COG3846)
